One subsystem of 206043.3 (emmamglass/ProbioticsAndWomensHealth), a genome-scale metabolic model of Actinomyces oricola: 7 reactions and 15 genes.
The model file names no subsystems; reactions are grouped by the subsystem or pathway that their identifiers have in BiGG, VMH, KEGG or MetaCyc, so a group may be only a fragment of its pathway.
The model names genes by KEGG entries, such as nga:Ngar_c07090. These are probably homologs, not this organism's own genes.

reaction | equation | compartment | EC | gene rule | PMID
Hydroxypyruvate Aldose-Ketose-Isomerase | Hydroxypyruvate ⇌ Tartronate semialdehyde | cytosol | 5.3.1.22 | nga:Ngar_c07090 | -
Formyltetrahydrofolate Hydrolase | H2O + 10-Formyltetrahydrofolate ⇌ Formate + H+ + Tetrahydrofolate | cytosol | 3.5.1.10 | avc:NCTC10951_00143 | -
Nad+ Oxidoreductase | NAD + Formate → NADH + CO2 | cytosol | 1.17.1.9, 1.2.1.2 | aak:AA2016_5392 | -
Aminomethyltransferase | Glycine + NAD + Tetrahydrofolate ⇌ 5-10-Methylenetetrahydrofolate + NADH + CO2 + NH3 | cytosol | 1.4.4.2, 1.8.1.4, 2.1.2.10 | acq:AM609_04390 or ard:AXF14_12710 or avc:NCTC10951_00644 or nbr:O3I_019205 or asla:NCTC11923_01515 or halq:Hrr1229_004605 | -
2-Keto-4-Hydroxyglutaric Aldolase | 4-Hydroxy-2-oxoglutarate ⇌ Pyruvate + Glyoxalate | cytosol | 4.1.3.16, 4.1.3.42 | srw:TUE45_02886 | -
Phosphoglycolate Phosphatase, Glyoxysomal | 2-Phosphoglycolate + H2O → Phosphate + Glycolate | cytosol | 3.1.3.18 | aji:C0Z10_09325 or cter:A606_04300 or ard:AXF14_11370 | -
(S)-2-Hydroxy-Acid Oxidase | Glycolate + O2 → Glyoxalate + H2O2 | cytosol | 1.1.3.15 | dai:Desaci_0970 or dal:Dalk_0233 | -

Genes: acq:AM609_04390, ard:AXF14_12710, avc:NCTC10951_00644, nbr:O3I_019205, asla:NCTC11923_01515, halq:Hrr1229_004605, dai:Desaci_0970, dal:Dalk_0233, aak:AA2016_5392, nga:Ngar_c07090, avc:NCTC10951_00143, srw:TUE45_02886, aji:C0Z10_09325, cter:A606_04300, ard:AXF14_11370

Subsystem: Glyoxylate and dicarboxylate metabolism